A KEGG organism pathway
Organism: Mycobacterium marinum M (Prokaryotes > Bacteria > Actinomycetota > Mycobacterium)
Projected from a reference pathway through KEGG orthologs, so not all of it need apply to this organism.

Genes:
* nth (MMAR_5162): endonuclease III Nth [K10773; EC 3.2.2.-, 4.2.99.18]
* ung (MMAR_1737): uracil-DNA glycosylase Ung [K03648; EC 3.2.2.27]
* mutY (MMAR_5089): adenine glycosylase MutY [K03575; EC 3.2.2.31]
* mpg (MMAR_2487): 3-methyladenine DNA glycosylase, Mpg [K03652; EC 3.2.2.21]
* fpg (MMAR_1783): formamidopyrimidine-DNA glycosylase Fpg [K10563; EC 3.2.2.23, 4.2.99.18]
* MMAR_4559: formamidopyrimidine-DNA glycosylase [K10563; EC 3.2.2.23, 4.2.99.18]
* nei (MMAR_1237): endonuclease VIII Nei [K05522; EC 3.2.2.-, 4.2.99.18]
* MMAR_3812: formamidopyrimidine-DNA glycosylase [K05522; EC 3.2.2.-, 4.2.99.18]
* alkA (MMAR_4081): Ada regulatory protein AlkA [K13529; EC 3.2.2.21]
* tagA (MMAR_4228): DNA-3-methyladenine glycosylase I TagA [K01246; EC 3.2.2.20]
* MMAR_0590: hypothetical protein [K21929; EC 3.2.2.27]
* MMAR_4181: conserved hypothetical protein [K21929; EC 3.2.2.27]
* xthA (MMAR_0742): exodeoxyribonuclease III protein XthA [K01142; EC 3.1.11.2]
* end (MMAR_0999): endonuclease IV (apurinase) [K01151; EC 3.1.21.2]
* polA (MMAR_2432): DNA polymerase I PolA [K02335; EC 2.7.7.7]
* ligA (MMAR_1694): DNA ligase [NAD dependent] LigA [K01972; EC 6.5.1.2]

The pathway described above: Base excision repair - Mycobacterium marinum M
KEGG pathway mmi03410
Class: Genetic Information Processing > Replication and repair

Base excision repair (BER) is the predominant DNA damage repair pathway for the processing of small base lesions, derived from oxidation and alkylation damages. BER is normally defined as DNA repair initiated by lesion-specific DNA glycosylases and completed by either of the two sub-pathways: short-patch BER where only one nucleotide is replaced and long-patch BER where 2-13 nucleotides are replaced. Each sub-pathway of BER relies on the formation of protein complexes that assemble at the site of the DNA lesion and facilitate repair in a coordinated fashion. This process of complex formation appears to provide an increase in specificity and efficiency to the BER pathway, thereby facilitating the maintenance of genome integrity by preventing the accumulation of highly toxic repair intermediates.
